Target: SLC30A3
Organism: Homo sapiens
Evidence: text mining, prediction, high-throughput screens or automatic expansion of pathway diagrams; not curated as such by hand
Identifier: Q99726
Protein name: Probable proton-coupled zinc antiporter SLC30A3

Text-mined or predicted regulation:
Transcription factors without a cited paper, each regulates transcription of SLC30A3: CTCF, E2F1, E2F4, TFAP2C, TP53 [PAZAR, DoRothEA confidence D]; EGR1 [HOCOMOCO, PAZAR, DoRothEA confidence C]; PCGF2 [ReMap, DoRothEA confidence D]